Solute transport > carrier-mediated transport > BART superfamily > AEC family > auxin efflux transporter (PIN)
Medicago truncatula, MapMan bin assignment (PLAZA 5.0)

Identifier: 24.2.5.2.1
Parent bin: Solute transport > carrier-mediated transport > BART superfamily > AEC family

Genes assigned to this bin (12):
- Medtr4g127100
- Medtr4g127090
- Medtr1g030890
- Medtr6g069510
- Medtr7g079720
- Medtr7g089360
- Medtr1g029190
- Medtr7g009370
- Medtr4g084870
- Medtr6g011400
- Medtr2g038470
- Medtr8g107360
